Carbohydrate-active enzymes of one genome, by CAZy family (locus or protein name [GenBank protein]).
Glycoside Hydrolases (GH) in 15 proteins; GlycosylTransferases (GT) in 33 proteins; Carbohydrate Esterases (CE) in 8 proteins; Auxiliary Activitys (AA) in 1 proteins; Carbohydrate-Binding Modules (CBM) in 15 proteins

GH3 (1): BJL90_11045 [AOY76394.1]
GH18 (3): BJL90_13765 [AOY76825.1]; BJL90_08280 [AOY75889.1]; BJL90_20525 [AOY78038.1]
GH23 (2): BJL90_13045 [AOY78357.1]; BJL90_13835 [AOY78373.1]
GH26 (1): BJL90_13290 [AOY76751.1]
GH28 (1): BJL90_09320 [AOY76083.1]
GH77 (1): BJL90_02360 [AOY74900.1]
GH105 (1): BJL90_09300 [AOY76079.1]
GT2 (11): BJL90_15240 [AOY77082.1]; BJL90_19335 [AOY77823.1]; BJL90_06985 [AOY75660.1]; BJL90_19340 [AOY77824.1]; BJL90_06335 [AOY75546.1]; BJL90_06275 [AOY75536.1]; BJL90_06290 [AOY75539.1]; BJL90_14660 [AOY76988.1]; BJL90_21180 [AOY78153.1]; BJL90_14625 [AOY78384.1]; BJL90_04640 [AOY78228.1]
GT4 (6): BJL90_06690 [AOY75605.1]; BJL90_06680 [AOY75603.1]; BJL90_14610 [AOY76979.1]; BJL90_06670 [AOY75601.1]; BJL90_06270 [AOY75535.1]; BJL90_17560 [AOY77502.1]
GT4+GT2 (1): BJL90_06265 [AOY75534.1]
GT5 (1): BJL90_02315 [AOY74892.1]
GT26 (1): BJL90_01985 [AOY74831.1]
GT28 (1): BJL90_17165 [AOY77428.1]
GT35 (1): BJL90_02310 [AOY74891.1]
GT51 (1): BJL90_13450 [AOY76769.1]
GT84+GH189+GH94 (1): BJL90_08255 [AOY75885.1]
GT116 (1): BJL90_14665 (fragment) [AOY76989.1]
GT119 (4): BJL90_17170 [AOY77429.1]; BJL90_09880 [AOY76184.1]; BJL90_06475 [AOY75569.1]; BJL90_00545 [AOY74574.1]
GTnc (3): BJL90_07040 [AOY75670.1]; BJL90_16350 [AOY77279.1]; BJL90_14605 [AOY76978.1]
CE4 (7): BJL90_10135 [AOY76228.1]; BJL90_16955 [AOY77391.1]; BJL90_00970 [AOY74650.1]; BJL90_16285 [AOY77268.1]; BJL90_13795 [AOY76830.1]; BJL90_08305 [AOY75894.1]; BJL90_00805 [AOY74622.1]
AA18 (1): BJL90_12510 [AOY76612.1]
CBM32 (1): BJL90_20290 [AOY77997.1]
CBM34+GH13 (1): BJL90_02305 [AOY74890.1]
CBM48+GH13 (1): BJL90_02330 [AOY74895.1]
CBM50 (5): BJL90_00770 [AOY74615.1]; BJL90_10505 [AOY76295.1]; BJL90_15830 [AOY77188.1]; BJL90_05130 [AOY75338.1]; BJL90_04260 [AOY75186.1]
CBM50+CBM50 (3): BJL90_19590 [AOY77869.1]; BJL90_03590 [AOY78218.1]; BJL90_20890 [AOY78099.1]
CBM50+CBM50+CBM50 (1): BJL90_14800 [AOY77012.1]
CBM50+CBM50+CBM50+CBM50 (1): BJL90_01940 [AOY78197.1]
CBM50+CBM50+CBM50+CE4 (1): BJL90_03485 [AOY75041.1]
CBM50+GH18 (1): BJL90_18985 [AOY77760.1]

Together, these records describe Andreesenella formicacetica ATCC 27076.